# FBXO5
Organism: Homo sapiens
Evidence: text mining, prediction, high-throughput screens or automatic expansion of pathway diagrams; not curated as such by hand
Identifier: Q9UKT4
Protein name: F-box only protein 5

Text-mined or predicted regulation:
- ATM (Serine-protein kinase ATM) acts on FBXO5 [Sparser; PMID 26416465]
- E2F2 (Transcription factor E2F2) induces transcription of FBXO5 [TFactS, DoRothEA confidence D; PMID 18439978]
- E2F3 (Transcription factor E2F3) induces transcription of FBXO5 [TFactS, DoRothEA confidence D; PMID 18439978]
- Transcription factors without a cited paper, each regulates transcription of FBXO5: CEBPA, CTCF, ETS1, FOXA1, GATA2, GATA3, HNF4A, PRDM14, SOX2, TFAP2C [PAZAR, DoRothEA confidence D]; FOS [ENCODE-proximal, PAZAR, DoRothEA confidence D]; IRF3, SMAD5 [ReMap, DoRothEA confidence D]; NFYA, NFYB [ENCODE-proximal]; TFDP1 [ARACNe-GTEx, ReMap, DoRothEA confidence C]
- Phosphorylation at Ser278 by ATM [Sparser; PMID 26416465]